Organism: Helianthus annuus
Source: MapMan bin assignment (PLAZA 5.0)

Genes assigned to this bin (1):
- HanXRQChr14g0433361

MapMan bin: Photosynthesis > photophosphorylation > chlororespiration > NADH dehydrogenase-like (NDH) complex > subcomplex A > component NdhO
Identifier: 1.1.8.1.2.8
Parent bin: Photosynthesis > photophosphorylation > chlororespiration > NADH dehydrogenase-like (NDH) complex > subcomplex A
